Organism: Malus domestica
Source: MapMan bin assignment (PLAZA 5.0)

Genes assigned to this bin (1):
- MD01G1236000

MapMan bin: Cellular respiration > oxidative phosphorylation > NADH dehydrogenase complex > non-core modules > component NduFS6
Identifier: 2.4.1.4.5
Parent bin: Cellular respiration > oxidative phosphorylation > NADH dehydrogenase complex > non-core modules
